Lysine biosynthesis in Arenibacter algicola SMS7

Genome GCF_002234495.1 (Bacteroidota); 12 of 12 orthologous groups present.

- MetL1, Aspartate kinase (COG0527; EC 2.7.2.4): AREALGSMS7_RS01795 (WP_093977013.1, 1128 aa), AREALGSMS7_RS09265 (WP_093978127.1, 416 aa), AREALGSMS7_RS14050 (WP_093978827.1, 814 aa)
- Asd, Aspartate-semialdehyde dehydrogenase (COG0136; EC 1.2.1.11): AREALGSMS7_RS05955 (WP_093977635.1, 329 aa)
- DapA, 4-hydroxy-tetrahydrodipicolinate synthase (COG0329; EC 4.3.3.7): AREALGSMS7_RS00705 (WP_093976871.1, 307 aa), AREALGSMS7_RS05745 (WP_093977600.1, 318 aa), AREALGSMS7_RS06345 (WP_198319210.1, 310 aa), AREALGSMS7_RS06350 (WP_093977697.1, 303 aa), AREALGSMS7_RS09345 (WP_093978141.1, 345 aa), AREALGSMS7_RS09945 (WP_093978238.1, 299 aa), AREALGSMS7_RS10635 (WP_093978340.1, 354 aa), AREALGSMS7_RS19935 (WP_093979738.1, 306 aa), AREALGSMS7_RS20515 (WP_093979833.1, 306 aa), AREALGSMS7_RS22780 (WP_093980198.1, 296 aa)
- DapB, 4-hydroxy-tetrahydrodipicolinate reductase (COG0289; EC 1.17.1.8): AREALGSMS7_RS13180 (WP_031442826.1, 233 aa)
- DapD, Tetrahydrodipicolinate N-succinyltransferase (COG2171; EC 2.3.1.117): AREALGSMS7_RS16380 (WP_093979185.1, 271 aa)
- AbgB, N-acetyldiaminopimelate deacetylase (COG1473; EC 3.5.1.47): AREALGSMS7_RS03345 (WP_093977258.1, 394 aa), AREALGSMS7_RS19035 (WP_232514124.1, 416 aa)
- DapF, Diaminopimelate epimerase (COG0253; EC 5.1.1.7): AREALGSMS7_RS22910 (WP_031444550.1, 260 aa)
- LysA, Diaminopimelate decarboxylase (COG0019; EC 4.1.1.20): AREALGSMS7_RS08790 (WP_093978061.1, 485 aa), AREALGSMS7_RS16275 (WP_031443422.1, 413 aa)
- ARO8, 2-aminoadipate aminotransferase (COG1167; EC 2.6.1.39): AREALGSMS7_RS02685 (WP_093977150.1, 471 aa)
- LysX, LysW-2-aminoadipate ligase (COG0189; EC 6.3.2.43): AREALGSMS7_RS07365 (WP_093977845.1, 392 aa), AREALGSMS7_RS08820 (WP_031442022.1, 458 aa)
- Lys2b, 2-aminoadipate reductase (COG3320; EC 1.2.1.31): AREALGSMS7_RS04455 (WP_093977403.1, 367 aa)
- Saccharopine reductase, EC 1.5.1.10 (COG1748): AREALGSMS7_RS04125 (WP_093977364.1, 457 aa), AREALGSMS7_RS22310 (WP_093980123.1, 379 aa)
